Organism: Elaeis guineensis
Source: MapMan bin assignment (PLAZA 5.0)

Genes assigned to this bin (2):
- p5.00_sc00010_p0050
- p5.00_sc00315_p0007

MapMan bin: DNA damage response > nucleotide excision repair (NER) > global genome nucleotide excision repair (GG-NER) > UV-damaged DNA-binding protein (UV-DDB) heterodimer > ubiquitination complex adapter component DDB1
Identifier: 14.6.1.3.1
Parent bin: DNA damage response > nucleotide excision repair (NER) > global genome nucleotide excision repair (GG-NER) > UV-damaged DNA-binding protein (UV-DDB) heterodimer
